Organism: Aythya fuligula. Proteins placed by automatic annotation (unreviewed entries).

Member: dihydropyrimidine dehydrogenase (NADP(+)) (EC 1.3.1.2). Genes: DPYD (A0A6J3DF73)
  5,6-dihydrothymine + NADP(+) = thymine + NADPH + H(+) [RHEA:58284]
  5,6-dihydrouracil + NADP(+) = uracil + NADPH + H(+) [RHEA:18093]

Pathway: beta-alanine biosynthesis (amino-acid biosynthesis) in Aythya fuligula.
